Malonyl-CoA biosynthesis in Hylemonella gracilis ATCC 19624

Class: Lipid metabolism. Proteins placed by automatic annotation (unreviewed entries).

Sub-pathway: malonyl-CoA from acetyl-CoA
Step 1 of 1: biotin carboxylase (EC 6.3.4.14). Genes: HGR_12157 (F3KVE4)
  N(6)-biotinyl-L-lysyl-[protein] + hydrogencarbonate + ATP = N(6)-carboxybiotinyl-L-lysyl-[protein] + ADP + phosphate + H(+) [RHEA:13501]
Step 1 of 1: acetyl-CoA carboxytransferase (EC 2.1.3.15). Genes: accD (HGR_06091, F3KRY9), accA (HGR_09373, F3KTU3)
  N(6)-carboxybiotinyl-L-lysyl-[protein] + acetyl-CoA = N(6)-biotinyl-L-lysyl-[protein] + malonyl-CoA [RHEA:54728]
